UDP-alpha-D-glucuronate biosynthesis in Cocleimonas flava

Class: Nucleotide-sugar biosynthesis. Proteins placed by automatic annotation (unreviewed entries).

Sub-pathway: UDP-alpha-D-glucuronate from UDP-alpha-D-glucose
Step 1 of 1: UDP-glucose 6-dehydrogenase (EC 1.1.1.22). Genes: EV695_3537 (A0A4R1EXT1), EV695_0486 (A0A4R1F9S3)
  UDP-alpha-D-glucose + 2 NAD(+) + H2O = UDP-alpha-D-glucuronate + 2 NADH + 3 H(+) [RHEA:23596]
